EMBL GEMs Desulfurivibrio alkaliphilus AHT 2: Redox Metabolism
Organism: Desulfurivibrio alkaliphilus AHT 2
3 reactions and 2 genes.
The model file names no subsystems; reactions are grouped by the subsystem or pathway that their identifiers have in BiGG, VMH, KEGG or MetaCyc, so a group may be only a fragment of its pathway.

- NADP+ + 2 Mycothiol (reduced) <=> H+ + NADPH + Mycothiol (oxidized - dimer) in the cytosol. MYCTR, encoded by WP_013164779.1.
- Oxidized glutathione + 2 Mycothiol (reduced) <=> 2 Reduced glutathione + Mycothiol (oxidized - dimer) in the cytosol. MYCTR2, encoded by WP_013164779.1.
- Hydrogen peroxide + Methanol => Formaldehyde + 2 H2O in the cytosol. Peroxidase (multiple substrates) (EC 1.11.1.7), encoded by WP_013164649.1.